# Terpenoid backbone biosynthesis - Allostella vacuolata
KEGG pathway svc00900
Organism: Allostella vacuolata (Prokaryotes > Bacteria > Alphaproteobacteria > Allostella)
The steps and any description are KEGG's general ones. This genome's genes are matched to them by orthology.
Class: Metabolism > Metabolism of terpenoids and polyketides

[C5 isoprenoid biosynthesis, non-mevalonate pathway (module M00096, partly present)]
(1) D-Glyceraldehyde 3-phosphate + Pyruvate <=> 1-Deoxy-D-xylulose 5-phosphate. Pyruvate + D-Glyceraldehyde 3-phosphate <=> 1-Deoxy-D-xylulose 5-phosphate + CO2 (R05636, EC 2.2.1.7). Catalysed by 1-deoxy-D-xylulose-5-phosphate synthase: dxs (STVA_05850).
(2) 1-Deoxy-D-xylulose 5-phosphate => 2-C-Methyl-D-erythritol 4-phosphate. 2-C-Methyl-D-erythritol 4-phosphate + NADP+ <=> 1-Deoxy-D-xylulose 5-phosphate + NADPH + H+ (R05688, EC 1.1.1.267). Catalysed by 1-deoxy-D-xylulose-5-phosphate reductoisomerase: dxr (STVA_28860).
(3) 2-C-Methyl-D-erythritol 4-phosphate => 4-(Cytidine 5'-diphospho)-2-C-methyl-D-erythritol. 2-C-Methyl-D-erythritol 4-phosphate + CTP <=> 4-(Cytidine 5'-diphospho)-2-C-methyl-D-erythritol + Diphosphate (R05633, EC 2.7.7.60). Catalysed by 2-C-methyl-D-erythritol 4-phosphate cytidylyltransferase / 2-C-methyl-D-erythritol 2,4-cyclodiphosphate synthase: ispDF (STVA_29310).
(4) 4-(Cytidine 5'-diphospho)-2-C-methyl-D-erythritol => 2-Phospho-4-(cytidine 5'-diphospho)-2-C-methyl-D-erythritol. 4-(Cytidine 5'-diphospho)-2-C-methyl-D-erythritol + ATP <=> 2-Phospho-4-(cytidine 5'-diphospho)-2-C-methyl-D-erythritol + ADP (R05634, EC 2.7.1.148). Catalysed by 4-diphosphocytidyl-2-C-methyl-D-erythritol kinase: ispE (STVA_42760).
(5) 2-Phospho-4-(cytidine 5'-diphospho)-2-C-methyl-D-erythritol => 2-C-Methyl-D-erythritol 2,4-cyclodiphosphate. 2-Phospho-4-(cytidine 5'-diphospho)-2-C-methyl-D-erythritol <=> 2-C-Methyl-D-erythritol 2,4-cyclodiphosphate + CMP (R05637, EC 4.6.1.12). Catalysed by 2-C-methyl-D-erythritol 4-phosphate cytidylyltransferase / 2-C-methyl-D-erythritol 2,4-cyclodiphosphate synthase: ispDF.
(6) 2-C-Methyl-D-erythritol 2,4-cyclodiphosphate => 1-Hydroxy-2-methyl-2-butenyl 4-diphosphate. 2-C-Methyl-D-erythritol 2,4-cyclodiphosphate + 2 Reduced ferredoxin <=> 1-Hydroxy-2-methyl-2-butenyl 4-diphosphate + H2O + 2 Oxidized ferredoxin (R08689, EC 1.17.7.1). Catalysed by (E)-4-hydroxy-3-methylbut-2-enyl-diphosphate synthase: ispG (STVA_09840). Alternatively: 1-Hydroxy-2-methyl-2-butenyl 4-diphosphate + H2O + Oxidized flavodoxin <=> 2-C-Methyl-D-erythritol 2,4-cyclodiphosphate + Reduced flavodoxin (R10859, EC 1.17.7.3). Catalysed by (E)-4-hydroxy-3-methylbut-2-enyl-diphosphate synthase: ispG.
(7) 1-Hydroxy-2-methyl-2-butenyl 4-diphosphate => Isopentenyl diphosphate. 1-Hydroxy-2-methyl-2-butenyl 4-diphosphate + 2 Reduced ferredoxin + 2 H+ <=> Isopentenyl diphosphate + 2 Oxidized ferredoxin + H2O (R05884, EC 1.17.7.4). Catalysed by 4-hydroxy-3-methylbut-2-en-1-yl diphosphate reductase: ispH (STVA_05440).
(8) Isopentenyl diphosphate <=> Dimethylallyl diphosphate. Reaction R01123. No gene is listed for this step.

[C10-C20 isoprenoid biosynthesis, bacteria (module M00364, partly present)]
(1) Dimethylallyl diphosphate + Isopentenyl diphosphate => Geranyl diphosphate. Dimethylallyl diphosphate + Isopentenyl diphosphate <=> Diphosphate + Geranyl diphosphate (R01658, EC 2.5.1.1). Catalysed by farnesyl diphosphate synthase: STVA_05860; geranylgeranyl diphosphate synthase, type II: ispA (STVA_04640).
(2) Geranyl diphosphate + Isopentenyl diphosphate => trans,trans-Farnesyl diphosphate. Geranyl diphosphate + Isopentenyl diphosphate <=> Diphosphate + trans,trans-Farnesyl diphosphate (R02003, EC 2.5.1.10). Catalysed by farnesyl diphosphate synthase: STVA_05860; geranylgeranyl diphosphate synthase, type II: ispA.
(3) trans,trans-Farnesyl diphosphate + Isopentenyl diphosphate => Geranylgeranyl diphosphate. trans,trans-Farnesyl diphosphate + Isopentenyl diphosphate <=> Diphosphate + Geranylgeranyl diphosphate (R02061, EC 2.5.1.29). Catalysed by geranylgeranyl diphosphate synthase, type II: ispA.

[Further reactions]
* Acetyl-CoA <=> Acetoacetyl-CoA. 2 Acetyl-CoA <=> CoA + Acetoacetyl-CoA (R00238, EC 2.3.1.16, 2.3.1.9). Catalysed by acetyl-CoA C-acetyltransferase: STVA_14250, STVA_43470, atoB (STVA_02070), STVA_17790, STVA_32600.
* trans-Anhydromevalonate 5-phosphate => Isopentenyl phosphate. trans-Anhydromevalonate 5-phosphate <=> Isopentenyl phosphate + CO2 (R12895, EC 4.1.1.126). Catalysed by flavin prenyltransferase: ubiX (STVA_41170).
* 1-Hydroxy-2-methyl-2-butenyl 4-diphosphate => Dimethylallyl diphosphate. Dimethylallyl diphosphate + 2 Oxidized ferredoxin + H2O <=> 1-Hydroxy-2-methyl-2-butenyl 4-diphosphate + 2 Reduced ferredoxin + 2 H+ (R08210, EC 1.17.7.4). Catalysed by 4-hydroxy-3-methylbut-2-en-1-yl diphosphate reductase: ispH.
* trans,trans-Farnesyl diphosphate => di-trans,poly-cis-Undecaprenyl diphosphate. trans,trans-Farnesyl diphosphate + 8 Isopentenyl diphosphate <=> di-trans,poly-cis-Undecaprenyl diphosphate + 8 Diphosphate (R06447, EC 2.5.1.31). Catalysed by undecaprenyl diphosphate synthase: STVA_28840.
* trans,trans-Farnesyl diphosphate => all-trans-Octaprenyl diphosphate. trans,trans-Farnesyl diphosphate + 5 Isopentenyl diphosphate <=> all-trans-Octaprenyl diphosphate + 5 Diphosphate (R09248, EC 2.5.1.90). Catalysed by octaprenyl-diphosphate synthase: STVA_14060.
